Organism: Scleropages formosus. Proteins placed by automatic annotation (unreviewed entries).

Sub-pathway: hypotaurine from L-cysteine
Step 1 of 2: cysteine dioxygenase (EC 1.13.11.20). Genes: cdo1 (A0A0P7YDV1)
  L-cysteine + O2 = 3-sulfino-L-alanine + H(+) [RHEA:20441]

Pathway: taurine biosynthesis (organosulfur biosynthesis) in Scleropages formosus.
